Lipoprotein biosynthesis (signal peptide cleavage) in Chelatococcus composti

Class: Protein modification. Proteins placed by automatic annotation (unreviewed entries).

Other members. Genes: lspA (HNQ73_002228, A0A841K6Z8)
